Organism: endosymbiont of Ridgeia piscesae. Proteins placed by automatic annotation (unreviewed entries).

Member: thymidylate synthase (EC 2.1.1.45). Genes: thyA (Ga0074115_10196, A0A0T5YTF3)
  dUMP + (6R)-5,10-methylene-5,6,7,8-tetrahydrofolate = 7,8-dihydrofolate + dTMP [RHEA:12104]

Pathway: dTTP biosynthesis (pyrimidine metabolism) in endosymbiont of Ridgeia piscesae.
